phosphopantothenate biosynthesis I in Candidatus Scatosoma pullistercoris
Subsystem of SRR22360832_bin.23 (ParkinsonLab/Chicken_microbiome), a genome-scale metabolic model of Candidatus Scatosoma pullistercoris. It holds 3 reactions and 1 gene.

reaction | equation | compartment | EC | gene rule | PMID
ATP:pantothenate 4'-phosphotransferase | ATP + Pantetheine => H+ + ADP + Phosphopantetheine | cytosol | 2.7.1.33 | k141_52411_2407_1640 | -
ATP:pantothenate 4'-phosphotransferase | ATP + N-Pantothenoylcysteine => H+ + ADP + (R)-4'-Phosphopantothenoyl-L-cysteine | cytosol | 2.7.1.33 | k141_52411_2407_1640 | -
ATP:pantothenate 4'-phosphotransferase | ATP + PAN => H+ + ADP + 4-phosphopantothenate | cytosol | 2.7.1.33 | k141_52411_2407_1640 | -